A KEGG organism pathway
Organism: Arcanobacterium buesumense (Prokaryotes > Bacteria > Actinomycetota > Arcanobacterium)
Genes are placed on KEGG's reference pathway by orthology. The organism may not use every step.

[Reactions]
  L-Glutamate => L-Glutamyl-tRNA(Glu). tRNA(Glu) + L-Glutamate + ATP <=> L-Glutamyl-tRNA(Glu) + Diphosphate + AMP (R05578, EC 6.1.1.17). Catalysed by glutamyl-tRNA synthetase: HC352_00850, HC352_05380.
  Protoporphyrin => Heme. Protoporphyrin + Fe2+ <=> Heme + 2 H+ (R00310, EC 4.98.1.1). Catalysed by protoporphyrin/coproporphyrin ferrochelatase: hemH (HC352_05825).
  Coproporphyrin III => Fe-coproporphyrin III. Fe-coproporphyrin III + 2 H+ <=> Coproporphyrin III + Fe2+ (R11329, EC 4.99.1.9). Catalysed by protoporphyrin/coproporphyrin ferrochelatase: hemH.

The pathway described above: Porphyrin metabolism - Arcanobacterium buesumense
KEGG pathway arca00860
Class: Metabolism > Metabolism of cofactors and vitamins
